N-acetylmuramate degradation in Streptomyces formicae

Class: Amino-sugar metabolism. Proteins placed by automatic annotation (unreviewed entries).

Member: N-acetylmuramic acid 6-phosphate etherase (EC 4.2.1.126). Genes: murQ (KY5_3658, A0A291QAZ4)
  N-acetyl-D-muramate 6-phosphate + H2O = N-acetyl-D-glucosamine 6-phosphate + (R)-lactate [RHEA:26410]
